Organism: Lolium perenne
Source: MapMan bin assignment (PLAZA 5.0)

Genes assigned to this bin (1):
- V3.Lp_chr6_0G7292

MapMan bin: Protein biosynthesis > ribosome biogenesis > small ribosomal subunit (SSU) > SSU proteome > component RPS24
Identifier: 17.1.3.1.25
Parent bin: Protein biosynthesis > ribosome biogenesis > small ribosomal subunit (SSU) > SSU proteome
